Organism: Eragrostis curvula
Source: MapMan bin assignment (PLAZA 5.0)

Genes assigned to this bin (3):
- EJB05_30059
- EJB05_30171
- EJB05_53211

MapMan bin: Protein translocation > endoplasmic reticulum > co-translational insertion system > Sec61 subcomplex > subunit beta
Identifier: 23.3.1.3.2
Parent bin: Protein translocation > endoplasmic reticulum > co-translational insertion system > Sec61 subcomplex
